baicalein metabolism

Organism: Zea mays Tzi8
Source: MaizeGDB_E2P2_Tzi8 E2P2 pathway table (computationally predicted pathway/genome database)

Reactions in order:
1. baicalin + H2O => baicalein + D-glucopyranuronate (EC 3.2.1.167; RXN-11760)
   no enzyme is linked to this step in the database
   follows step 3
2. chrysin + NADPH + dioxygen + 2 H+ => baicalein + NADP+ + H2O (EC 1.14.13.-; RXN-14237)
   no enzyme is linked to this step in the database
3. UDP-α-D-glucuronate + baicalein => H+ + UDP + baicalin (EC 2.4.1.253; RXN-11755)
   enzyme: baicalein 7-O-glucuronosyltransferase, encoded by Zm00042ab066670, Zm00042ab449990
   follows step 1
4. UDP-α-D-glucose + baicalein => baicalein 7-O-β-D-glucoside + UDP + H+ (EC 2.4.1.-; RXN-14238)
   no enzyme is linked to this step in the database
   follows step 1, 2

Genes (2): Zm00042ab066670, Zm00042ab449990

Identifier: PWY-7212
Pathway class: Flavone Biosynthesis
Linked pathways: baicalin -> baicalein degradation (hydrogen peroxide detoxification); chrysin -> chrysin biosynthesis
Expected taxonomic range: Viridiplantae
Expected taxonomic range: Viridiplantae
References: PMID 20708926, 7312987, 1313232, 9066718, 8390669, 23339711, 10724177, 8593473, 10872235, 10858442

Summary (from the reference record of this pathway):
Scutellaria baicalensis (Baikal skullcap), a species of the Lamiacea family, belongs to the 50 most important medicinal herbs used in traditional Chinese medicine. Especially the roots of this plant are rich on flavones which are characteristic tracer compounds in Scutellaria plants. The flavone aglycones and glucuronides baicalin, baicalein, wogonin 7-O-β-D-glucuronate and wogonin (see wogonin metabolism) are the most extensively studied flavones from Scutellaria and have shown interesting pharmacological properties [PMID 20708926]. Baicalein is more effective than baicalin and has demonstrated antibacterial [PMID 7312987], antiviral [PMID 1313232] and anticancer [PMID 9066718] properties. In addition baicalein was shown to stimulate the chloride secretion in marine vertebrates [PMID 8390669] and activates transcription factors involved in signaling pathways [PMID 23339711]. The metabolism of baicalein comprises 7-O-glucurosylation [PMID 10724177], deglucuronidation, [PMID 8593473], [PMID 10858442] and 7-O-glucosylation [PMID 10872235] reactions. Notably, the baicalin glucurosidase will generate more baicalein, which is usually present in Scutellaria at much lower concentrations than baicalin and might be a first plant defense response to deter pathogens [PMID 20708926]. Moreover, it appears that the baicalin glucurosidase reaction is involved in a novel hydrogen peroxide detoxification pathway (see baicalein degradation (hydrogen peroxide detoxification)).
